Protoporphyrin-IX biosynthesis in Saccharomonospora azurea NA-128

Class: Porphyrin-containing compound metabolism. Proteins placed by automatic annotation (unreviewed entries).

Sub-pathway: 5-aminolevulinate from L-glutamyl-tRNA(Glu)
Step 1 of 2: glutamyl-tRNA reductase (EC 1.2.1.70). Genes: hemA (SacazDRAFT_03063, H8GE30)
  (S)-4-amino-5-oxopentanoate + tRNA(Glu) + NADP(+) = L-glutamyl-tRNA(Glu) + NADPH + H(+) [RHEA:12344]
Step 2 of 2: glutamate-1-semialdehyde 2,1-aminomutase (EC 5.4.3.8). Genes: hemL (SacazDRAFT_03070, H8GE37)
  (S)-4-amino-5-oxopentanoate = 5-aminolevulinate [RHEA:14265]

Sub-pathway: coproporphyrinogen-III from 5-aminolevulinate
Step 1 of 4: porphobilinogen synthase (EC 4.2.1.24). Genes: SacazDRAFT_03066 (H8GE33)
  2 5-aminolevulinate = porphobilinogen + 2 H2O + H(+) [RHEA:24064]
Step 4 of 4: uroporphyrinogen decarboxylase (EC 4.1.1.37). Genes: hemE (SacazDRAFT_01108, H8G3I6)
  uroporphyrinogen III + 4 H(+) = coproporphyrinogen III + 4 CO2 [RHEA:19865]
